2,3-dihydroxybenzoate biosynthesis

Organism: Streptococcus pneumoniae D39
Source: SPNE373153Cyc 17.0 (computationally predicted pathway/genome database)

Identifier: PWY-5901
Pathway class: Aromatic Compounds Biosynthesis
Linked pathways: chorismate -> chorismate biosynthesis I
Evidence: computational

Steps:
1. chorismate => isochorismate (EC 5.4.4.2; ISOCHORSYN-RXN)
   no enzyme is linked to this step in the database
2. H2O + isochorismate => pyruvate + 2,3-dihydroxy-2,3-dihydrobenzoate (EC 3.3.2.1; ISOCHORMAT-RXN)
   enzyme: isochorismatase family protein, encoded by SPD_1555, SPD_1411; located in cytoplasm
3. 2,3-dihydroxy-2,3-dihydrobenzoate + NAD+ => 2,3-dihydroxybenzoate + NADH + H+ (EC 1.3.1.28; DHBDEHYD-RXN)
   enzyme: 2,3-dihydro-2,3-dihydroxybenzoate dehydrogenase, encoded by SPD_0292; located in cytoplasm; evidence: computational, PMID 15189570

Genes (3): SPD_1555, SPD_1411, SPD_0292
